A KEGG organism pathway
Organism: Myxococcus virescens (Prokaryotes > Bacteria > Myxococcota > Myxococcus)
Genes are placed on KEGG's reference pathway by orthology. The organism may not use every step.
Only part of this genome's gene assignments is listed here.

Reaction sequence 1
Step 1: Triacylglycerol => 1,2-Diacyl-sn-glycerol. Triacylglycerol + H2O <=> 1,2-Diacyl-sn-glycerol + Fatty acid (R02250, EC 3.1.1.3). Catalysed by triacylglycerol lipase: ACN6A1_09265.
Step 2: 1,2-Diacyl-sn-glycerol => 1-Acylglycerol. 1,2-Diacyl-sn-glycerol + H2O <=> 1-Acylglycerol + Fatty acid (R02687, EC 3.1.1.3). Catalysed by triacylglycerol lipase: ACN6A1_09265.
Step 3: 1-Acylglycerol => Glycerol. 1-Acylglycerol + H2O <=> Glycerol + Fatty acid (R01351, EC 3.1.1.23). Catalysed by acylglycerol lipase: ACN6A1_13445.

Further reactions
- Glycerol => sn-Glycerol 3-phosphate. ATP + Glycerol <=> ADP + sn-Glycerol 3-phosphate (R00847, EC 2.7.1.30). Catalysed by glycerol kinase: glpK (ACN6A1_02815).
- 1,2-Diacyl-sn-glycerol => Phosphatidate. ATP + 1,2-Diacyl-sn-glycerol <=> ADP + Phosphatidate (R02240, EC 2.7.1.107). Catalysed by diacylglycerol kinase (ATP): mprA (ACN6A1_22350).
- D-Glyceraldehyde <=> D-Glycerate. D-Glyceraldehyde + NAD+ + H2O <=> D-Glycerate + NADH + H+ (R01752, EC 1.2.1.3). Catalysed by aldehyde dehydrogenase (NAD+): ACN6A1_01715, ACN6A1_33585, ACN6A1_33590.
- Acyl-[acyl-carrier protein] => Acyl phosphate. Acyl-[acyl-carrier protein] + Orthophosphate <=> Acyl phosphate + Acyl-carrier protein (R12240, EC 2.3.1.274). Catalysed by phosphate acyltransferase: plsX (ACN6A1_12730), plsX (ACN6A1_23710).

The pathway described above: Glycerolipid metabolism - Myxococcus virescens
KEGG pathway mvh00561
Class: Metabolism > Lipid metabolism

Modules complete in this genome
- Acylglycerol degradation (M00098)
